Leptospira interrogans serovar Canicola L3

Carbohydrate-active enzymes of this genome, by CAZy family (locus or protein name [GenBank protein]).
Taxonomy ID: 211880
Lineage: cellular organisms; Bacteria; Pseudomonadati; Spirochaetota; Leptospiria; Leptospirales; Leptospiraceae; Leptospira; Leptospira interrogans
Glycoside Hydrolases (GH) in 16 proteins; GlycosylTransferases (GT) in 49 proteins; Carbohydrate Esterases (CE) in 1 proteins; Carbohydrate-Binding Modules (CBM) in 6 proteins

GH3
  ACSYGZ_10575 [XZE79647.1]
GH5
  ACSYGZ_18470 [XZE82670.1]
GH13
  ACSYGZ_06255 [XZE81968.1]
GH18
  ACSYGZ_09060 [XZE79376.1]
  ACSYGZ_15185 [XZE80458.1]
  ACSYGZ_17125 [XZE80811.1]
GH23
  ACSYGZ_14095 [XZE80267.1]
  ACSYGZ_18765 [XZE82724.1]
GH25
  ACSYGZ_12260 [XZE79953.1]
GH31
  ACSYGZ_12010 [XZE79904.1]
GH36
  ACSYGZ_11900 [XZE79883.1]
GH42
  ACSYGZ_00160 [XZE80897.1]
GH43
  ACSYGZ_12450 (fragment) [XZE79983.1]
GH102
  ACSYGZ_15885 [XZE80582.1]
GH171
  ACSYGZ_08230 [XZE82317.1]
  ACSYGZ_15125 [XZE80447.1]
GT2
  ACSYGZ_07105 [XZE82126.1]
  ACSYGZ_07095 [XZE82124.1]
  ACSYGZ_07000 [XZE82105.1]
  ACSYGZ_12135 [XZE79929.1]
  ACSYGZ_14800 [XZE80388.1]
  ACSYGZ_07135 [XZE82132.1]
  ACSYGZ_06845 [XZE82074.1]
  ACSYGZ_02335 [XZE81280.1]
  ACSYGZ_07100 [XZE82125.1]
  ACSYGZ_07140 [XZE82133.1]
  ACSYGZ_08015 [XZE82284.1]
  ACSYGZ_08105 [XZE82297.1]
  ACSYGZ_12485 [XZE79989.1]
  ACSYGZ_07130 [XZE82131.1]
  ACSYGZ_14730 [XZE80376.1]
  ACSYGZ_11145 [XZE79752.1]
  ACSYGZ_08510 [XZE82366.1]
GT4
  ACSYGZ_08900 [XZE82437.1]
  ACSYGZ_07050 [XZE82115.1]
  ACSYGZ_03185 [XZE81427.1]
  ACSYGZ_07030 [XZE82111.1]
  ACSYGZ_01060 [XZE81058.1]
  ACSYGZ_01070 [XZE81060.1]
  ACSYGZ_01065 [XZE81059.1]
  ACSYGZ_03015 [XZE81396.1]
  ACSYGZ_18310 [XZE82639.1]
  ACSYGZ_09515 [XZE79459.1]
  ACSYGZ_17015 [XZE80789.1]
GT9
  ACSYGZ_11060 [XZE79735.1]
  ACSYGZ_08905 [XZE82438.1]
GT19
  ACSYGZ_04815 (LpxB) [XZE81713.1]
GT26
  ACSYGZ_08075 [XZE82295.1]
GT28
  ACSYGZ_08325 [XZE82333.1]
GT30
  ACSYGZ_06310 [XZE81979.1]
GT51
  ACSYGZ_08970 (PbpC) [XZE82533.1]
  ACSYGZ_04505 [XZE81658.1]
  ACSYGZ_02765 [XZE81356.1]
  ACSYGZ_16010 [XZE80605.1]
  ACSYGZ_04610 [XZE81678.1]
  ACSYGZ_05315 [XZE81803.1]
GT89
  ACSYGZ_08035 [XZE82288.1]
  ACSYGZ_17790 [XZE82815.1]
GT119
  ACSYGZ_11310 (RodA) [XZE79782.1]
  ACSYGZ_08320 [XZE82332.1]
GT121
  ACSYGZ_08890 [XZE82530.1]
  ACSYGZ_08505 [XZE82365.1]
GTnc
  ACSYGZ_07070 [XZE82119.1]
  ACSYGZ_18305 [XZE82638.1]
  ACSYGZ_07080 [XZE82121.1]
CE11
  ACSYGZ_09485 (LpxC) [XZE79454.1]
CBM50
  ACSYGZ_01395 [XZE81117.1]
  ACSYGZ_12615 [XZE80012.1]
  ACSYGZ_09805 [XZE82537.1]
  ACSYGZ_16830 [XZE80755.1]
CBM50+CBM50
  ACSYGZ_04600 [XZE81676.1]
CBMnc
  ACSYGZ_07695 [XZE82229.1]